Pyruvate oxidation in Solibaculum mannosilyticum 12CBH8

Genome GCF_015140235.1 (Clostridia); 4 of 10 orthologous groups present.

- PorA, Pyruvate:ferredoxin oxidoreductase or related 2-oxoacid:ferredoxin oxidoreductase, alpha subunit (COG0674; EC 1.2.7.1): C12CBH8_RS04745 (WP_099321839.1, 354 aa), C12CBH8_RS11470 (WP_090265526.1, 1188 aa)
  2 oxidized [2Fe-2S]-[ferredoxin] + pyruvate + CoA = 2 reduced [2Fe-2S]-[ferredoxin] + acetyl-CoA + CO2 + H(+)
- PorB, Pyruvate:ferredoxin oxidoreductase or related 2-oxoacid:ferredoxin oxidoreductase, beta subunit (COG1013; EC 1.2.7.1): C12CBH8_RS04750 (WP_090263536.1, 253 aa), C12CBH8_RS11470 (WP_090265526.1, 1188 aa)
  2 oxidized [2Fe-2S]-[ferredoxin] + pyruvate + CoA = 2 reduced [2Fe-2S]-[ferredoxin] + acetyl-CoA + CO2 + H(+)
- PorG, Pyruvate:ferredoxin oxidoreductase or related 2-oxoacid:ferredoxin oxidoreductase, gamma subunit (COG1014; EC 1.2.7.1): C12CBH8_RS02825 (WP_090265180.1, 198 aa), C12CBH8_RS04755 (WP_090263535.1, 178 aa), C12CBH8_RS05855 (WP_090266374.1, 192 aa), C12CBH8_RS11470 (WP_090265526.1, 1188 aa)
  2 oxidized [2Fe-2S]-[ferredoxin] + pyruvate + CoA = 2 reduced [2Fe-2S]-[ferredoxin] + acetyl-CoA + CO2 + H(+)
- PflD, Pyruvate-formate lyase (COG1882; EC 2.3.1.54): C12CBH8_RS03050 (WP_215533517.1, 737 aa), C12CBH8_RS09065 (WP_215533063.1, 783 aa)
  formate + acetyl-CoA = pyruvate + CoA
Not found in this genome: AcoB (COG0022), AceF (COG0508), AcoA (COG1071), PorD (COG1144), AceE (COG2609), PDC1 (COG3961)
